EMBL GEMs Shimwellia blattae DSM 4481 NBRC 105725: Transport, Inner Membrane (part 1 of 2)
Organism: Shimwellia blattae DSM 4481 NBRC 105725
293 reactions and 214 genes.
The model file names no subsystems; reactions are grouped by the subsystem or pathway that their identifiers have in BiGG, VMH, KEGG or MetaCyc, so a group may be only a fragment of its pathway.

reaction | equation | compartment | EC | gene rule | PMID
12DGR161tipp: 1,2 diacylglycerol transport via flipping (periplasm to cytoplasm, n-C16:1) | 1,2-Diacyl-sn-glycerol (dihexadec-9-enoyl, n-C16:1) [periplasm] -> 1,2-Diacyl-sn-glycerol (dihexadec-9-enoyl, n-C16:1) [cytosol] | several | - | - | -
12DGR181tipp: 1,2 diacylglycerol transport via flipping (periplasm to cytoplasm, n-C18:1) | 1,2-Diacyl-sn-glycerol (dioctadec-11-enoyl, n-C18:1) [periplasm] -> 1,2-Diacyl-sn-glycerol (dioctadec-11-enoyl, n-C18:1) [cytosol] | several | - | - | -
12PPDRtpp: (R)-Propane-1,2-diol facilitated transport (periplasm) | (R)-Propane-1,2-diol [periplasm] <-> (R)-Propane-1,2-diol [cytosol] | several | - | - | -
12PPDStpp: (S)-Propane-1,2-diol facilitated transport (periplasm) | (S)-Propane-1,2-diol [periplasm] <-> (S)-Propane-1,2-diol [cytosol] | several | - | - | -
14GLUCANabcpp: 1,4-alpha-D-glucan transport via ABC system (periplasm) | ATP [cytosol] + H2O [cytosol] + 1,4-alpha-D-glucan [periplasm] -> 1,4-alpha-D-glucan [cytosol] + ADP [cytosol] + H+ [cytosol] + Phosphate [cytosol] | several | - | WP_002445228.1 and WP_002445229.1 and WP_002445231.1 and WP_002445232.1 | -
2AGPA120tipp: 2-Acyl-sn-glycero-3-phosphatidate (n-C12:0) transporter via facilitated diffusion (periplasm) | 2-dodecanoyl-sn-glycerol 3-phosphate [periplasm] -> 2-dodecanoyl-sn-glycerol 3-phosphate [cytosol] | several | - | WP_002442317.1 | -
2AGPA140tipp: 2-Acyl-sn-glycero-3-phosphatidate (n-C14:0) transporter via facilitated diffusion (periplasm) | 2-tetradecanoyl-sn-glycerol 3-phosphate [periplasm] -> 2-tetradecanoyl-sn-glycerol 3-phosphate [cytosol] | several | - | WP_002442317.1 | -
2AGPA141tipp: 2-Acyl-sn-glycero-3-phosphatidate (n-C14:1) transporter via facilitated diffusion (periplasm) | 2-tetradec-7-enoyl-sn-glycerol 3-phosphate [periplasm] -> 2-tetradec-7-enoyl-sn-glycerol 3-phosphate [cytosol] | several | - | WP_002442317.1 | -
2AGPA160tipp: 2-Acyl-sn-glycero-3-phosphatidate (n-C16:0) transporter via facilitated diffusion (periplasm) | 2-hexadecanoyl-sn-glycerol 3-phosphate [periplasm] -> 2-hexadecanoyl-sn-glycerol 3-phosphate [cytosol] | several | - | WP_002442317.1 | -
2AGPA161tipp: 2-Acyl-sn-glycero-3-phosphatidate (n-C16:1) transporter via facilitated diffusion (periplasm) | 2-hexadec-9-enoyl-sn-glycerol 3-phosphate [periplasm] -> 2-hexadec-9-enoyl-sn-glycerol 3-phosphate [cytosol] | several | - | WP_002442317.1 | -
2AGPA180tipp: 2-Acyl-sn-glycero-3-phosphatidate (n-C18:0) transporter via facilitated diffusion (periplasm) | 2-octadecanoyl-sn-glycerol 3-phosphate [periplasm] -> 2-octadecanoyl-sn-glycerol 3-phosphate [cytosol] | several | - | WP_002442317.1 | -
2AGPA181tipp: 2-Acyl-sn-glycero-3-phosphatidate (n-C18:1) transporter via facilitated diffusion (periplasm) | 2-octadec-11-enoyl-sn-glycerol 3-phosphate [periplasm] -> 2-octadec-11-enoyl-sn-glycerol 3-phosphate [cytosol] | several | - | WP_002442317.1 | -
2AGPE120tipp: 2-Acyl-sn-glycero-3-phosphoethanolamine (n-C12:0) transporter via facilitated diffusion (periplasm) | 2-Acyl-sn-glycero-3-phosphoethanolamine (n-C12:0) [periplasm] -> 2-Acyl-sn-glycero-3-phosphoethanolamine (n-C12:0) [cytosol] | several | - | WP_002442317.1 | -
2AGPE140tipp: 2-Acyl-sn-glycero-3-phosphoethanolamine (n-C14:0) transporter via facilitated diffusion (periplasm) | 2-Acyl-sn-glycero-3-phosphoethanolamine (n-C14:0) [periplasm] -> 2-Acyl-sn-glycero-3-phosphoethanolamine (n-C14:0) [cytosol] | several | - | WP_002442317.1 | -
2AGPE141tipp: 2-Acyl-sn-glycero-3-phosphoethanolamine (n-C14:1) transporter via facilitated diffusion (periplasm) | 2-Acyl-sn-glycero-3-phosphoethanolamine (n-C14:1) [periplasm] -> 2-Acyl-sn-glycero-3-phosphoethanolamine (n-C14:1) [cytosol] | several | - | WP_002442317.1 | -
2AGPE160tipp: 2-Acyl-sn-glycero-3-phosphoethanolamine (n-C16:0) transporter via facilitated diffusion (periplasm) | 2-Acyl-sn-glycero-3-phosphoethanolamine (n-C16:0) [periplasm] -> 2-Acyl-sn-glycero-3-phosphoethanolamine (n-C16:0) [cytosol] | several | - | WP_002442317.1 | -
2AGPE161tipp: 2-Acyl-sn-glycero-3-phosphoethanolamine (n-C16:1) transporter via facilitated diffusion (periplasm) | 2-Acyl-sn-glycero-3-phosphoethanolamine (n-C16:1) [periplasm] -> 2-Acyl-sn-glycero-3-phosphoethanolamine (n-C16:1) [cytosol] | several | - | WP_002442317.1 | -
2AGPE180tipp: 2-Acyl-sn-glycero-3-phosphoethanolamine (n-C18:0) transporter via facilitated diffusion (periplasm) | 2-Acyl-sn-glycero-3-phosphoethanolamine (n-C18:0) [periplasm] -> 2-Acyl-sn-glycero-3-phosphoethanolamine (n-C18:0) [cytosol] | several | - | WP_002442317.1 | -
2AGPE181tipp: 2-Acyl-sn-glycero-3-phosphoethanolamine (n-C18:1) transporter via facilitated diffusion (periplasm) | 2-Acyl-sn-glycero-3-phosphoethanolamine (n-C18:1) [periplasm] -> 2-Acyl-sn-glycero-3-phosphoethanolamine (n-C18:1) [cytosol] | several | - | WP_002442317.1 | -
2AGPG120tipp: 2-Acyl-sn-glycero-3-phosphoglycerol (n-C12:0) transporter via facilitated diffusion (periplasm) | 2-Acyl-sn-glycero-3-phosphoglycerol (n-C12:0) [periplasm] -> 2-Acyl-sn-glycero-3-phosphoglycerol (n-C12:0) [cytosol] | several | - | WP_002442317.1 | -
2AGPG140tipp: 2-Acyl-sn-glycero-3-phosphoglycerol (n-C14:0) transporter via facilitated diffusion (periplasm) | 2-Acyl-sn-glycero-3-phosphoglycerol (n-C14:0) [periplasm] -> 2-Acyl-sn-glycero-3-phosphoglycerol (n-C14:0) [cytosol] | several | - | WP_002442317.1 | -
2AGPG141tipp: 2-Acyl-sn-glycero-3-phosphoglycerol (n-C14:1) transporter via facilitated diffusion (periplasm) | 2-Acyl-sn-glycero-3-phosphoglycerol (n-C14:1) [periplasm] -> 2-Acyl-sn-glycero-3-phosphoglycerol (n-C14:1) [cytosol] | several | - | WP_002442317.1 | -
2AGPG160tipp: 2-Acyl-sn-glycero-3-phosphoglycerol (n-C16:0) transporter via facilitated diffusion (periplasm) | 2-Acyl-sn-glycero-3-phosphoglycerol (n-C16:0) [periplasm] -> 2-Acyl-sn-glycero-3-phosphoglycerol (n-C16:0) [cytosol] | several | - | WP_002442317.1 | -
2AGPG161tipp: 2-Acyl-sn-glycero-3-phosphoglycerol (n-C16:1) transporter via facilitated diffusion (periplasm) | 2-Acyl-sn-glycero-3-phosphoglycerol (n-C16:1) [periplasm] -> 2-Acyl-sn-glycero-3-phosphoglycerol (n-C16:1) [cytosol] | several | - | WP_002442317.1 | -
2AGPG180tipp: 2-Acyl-sn-glycero-3-phosphoglycerol (n-C18:0) transporter via facilitated diffusion (periplasm) | 2-Acyl-sn-glycero-3-phosphoglycerol (n-C18:0) [periplasm] -> 2-Acyl-sn-glycero-3-phosphoglycerol (n-C18:0) [cytosol] | several | - | WP_002442317.1 | -
2AGPG181tipp: 2-Acyl-sn-glycero-3-phosphoglycerol (n-C18:1) transporter via facilitated diffusion (periplasm) | 2-Acyl-sn-glycero-3-phosphoglycerol (n-C18:1) [periplasm] -> 2-Acyl-sn-glycero-3-phosphoglycerol (n-C18:1) [cytosol] | several | - | WP_002442317.1 | -
2DHGLCNkt_tpp: 2DHGLCNkt tpp | H+ [periplasm] + 2-Dehydro-D-gluconate [periplasm] -> H+ [cytosol] + 2-Dehydro-D-gluconate [cytosol] | several | - | WP_002440667.1 | -
2PGt6pp: D Glycerate 2 phosphate phosphate antiporter periplasm | Phosphate [cytosol] + D-Glycerate 2-phosphate [periplasm] -> D-Glycerate 2-phosphate [cytosol] + Phosphate [periplasm] | several | - | - | -
3HPPtpp: 3-hydroxypropionate transport via proton symport (periplasm) | 3-Hydroxypropanoate [cytosol] + H+ [cytosol] -> 3-Hydroxypropanoate [periplasm] + H+ [periplasm] | several | - | - | -
3PGt6pp: 3 Phospho D glycerate phosphate antiporter periplasm | Phosphate [cytosol] + 3-Phospho-D-glycerate [periplasm] -> 3-Phospho-D-glycerate [cytosol] + Phosphate [periplasm] | several | - | - | -
4HOXPACt2pp: 4 hydroxyphenylacetate transport in via proton symport periplasm | H+ [periplasm] + 4-Hydroxyphenylacetate [periplasm] -> H+ [cytosol] + 4-Hydroxyphenylacetate [cytosol] | several | - | WP_002440969.1 or WP_002443793.1 or WP_002444092.1 or WP_002444489.1 or WP_002464156.1 | -
4HTHRtrpp: 4-hydroxy-L-threonine transport | H+ [periplasm] + 4-Hydroxy-L-threonine [periplasm] <-> 4-Hydroxy-L-threonine [cytosol] + H+ [cytosol] | several | - | - | -
5DGLCNt2rpp: 5-Dehydro-D-gluconate transport via proton symport, reversible (periplasm) | 5-Dehydro-D-gluconate [periplasm] + H+ [periplasm] <-> 5-Dehydro-D-gluconate [cytosol] + H+ [cytosol] | several | - | - | -
5MTRtpp: 5-Methylthio-D-ribose transport via proton symport (periplasm) | 5-Methylthio-D-ribose [cytosol] + H+ [cytosol] -> 5-Methylthio-D-ribose [periplasm] + H+ [periplasm] | several | - | - | -
ABUTt2pp: 4-aminobutyrate transport in via proton symport (periplasm) | 4-Aminobutanoate [periplasm] + H+ [periplasm] -> 4-Aminobutanoate [cytosol] + H+ [cytosol] | several | - | WP_002442794.1 | -
ACACt2pp: Acetoacetate transport via proton symport  (periplasm) | Acetoacetate [periplasm] + H+ [periplasm] <-> Acetoacetate [cytosol] + H+ [cytosol] | several | - | - | -
ACALDtpp: Acetaldehyde reversible transport (periplasm) | Acetaldehyde [periplasm] <-> Acetaldehyde [cytosol] | several | - | none (spontaneous) | -
ACGAptspp: N-Acetyl-D-glucosamine transport via PEP:Pyr PTS  (periplasm) | Phosphoenolpyruvate [cytosol] + N-Acetyl-D-glucosamine [periplasm] -> N-Acetyl-D-glucosamine 6-phosphate [cytosol] + Pyruvate [cytosol] | several | - | (WP_002439264.1 and WP_002441228.1) or (WP_002440242.1 and WP_002441228.1 and WP_002441232.1) or (WP_002440242.1 and WP_002441228.1 and WP_002441230.1 and WP_002441232.1) | -
ACMANAptspp: N-acetyl-D-mannosamine transport via PTS  (periplasm) | Phosphoenolpyruvate [cytosol] + N-Acetyl-D-mannosamine [periplasm] -> N-Acetyl-D-mannosamine 6-phosphate [cytosol] + Pyruvate [cytosol] | several | - | WP_002441228.1 and WP_002441230.1 and WP_002445079.1 and WP_002445082.1 and WP_002445084.1 | -
ACMUMptspp: N-acetylmuramate transport via PEP:Pyr PTS (periplasm) | Phosphoenolpyruvate [cytosol] + N-Acetylmuramate [periplasm] -> N-acetylmuramate 6-phosphate [cytosol] + Pyruvate [cytosol] | several | - | - | -
ACNAMt2pp: N-acetylneuraminate proton symport (periplasm) | N-Acetylneuraminate [periplasm] + H+ [periplasm] -> N-Acetylneuraminate [cytosol] + H+ [cytosol] | several | - | WP_002440949.1 | -
ACONCtupp: Cisaconitate transport periplasm | Cis-Aconitate [periplasm] -> Cis-Aconitate [cytosol] | several | - | - | -
ACSERtpp: O-Acetyl-L-serine export via facilitated transport | O-Acetyl-L-serine [cytosol] -> O-Acetyl-L-serine [periplasm] | several | - | WP_002443237.1 | -
ACt4pp: Na+/Acetate symport (periplasm) | Acetate [periplasm] + Sodium [periplasm] <-> Acetate [cytosol] + Sodium [cytosol] | several | - | WP_002441503.1 | -
ADEt2rpp: Adenine transport via proton symport (reversible) (periplasm) | Adenine [periplasm] + H+ [periplasm] <-> Adenine [cytosol] + H+ [cytosol] | several | - | WP_002441493.1 or WP_002442531.1 or WP_002443721.1 | -
ADNt2pp: Adenosine transport in via proton symport (periplasm) | Adenosine [periplasm] + H+ [periplasm] <-> Adenosine [cytosol] + H+ [cytosol] | several | - | WP_002441197.1 or WP_002441211.1 or WP_002443975.1 | -
AKGt2rpp: 2-oxoglutarate reversible transport via symport (periplasm) | 2-Oxoglutarate [periplasm] + H+ [periplasm] <-> 2-Oxoglutarate [cytosol] + H+ [cytosol] | several | - | WP_002441462.1 | -
ALAabcpp: L-alanine transport via ABC system (periplasm) | ATP [cytosol] + H2O [cytosol] + L-Alanine [periplasm] -> ADP [cytosol] + L-Alanine [cytosol] + H+ [cytosol] + Phosphate [cytosol] | several | - | WP_002440569.1 and WP_002440570.1 and WP_002440572.1 and WP_002440573.1 and WP_002440577.1 | -
ALAALAabcpp: D-alanyl-D-alanine (DalaDala) transport via ABC system (periplasm) | ATP [cytosol] + H2O [cytosol] + D-Alanyl-D-alanine [periplasm] -> ADP [cytosol] + D-Alanyl-D-alanine [cytosol] + H+ [cytosol] + Phosphate [cytosol] | several | - | WP_002440645.1 and WP_002440647.1 and WP_002440649.1 and WP_002440651.1 and WP_002440653.1 | -
ALAt2pp: L-alanine transport in via proton symport (periplasm) | L-Alanine [periplasm] + H+ [periplasm] -> L-Alanine [cytosol] + H+ [cytosol] | several | - | WP_002441648.1 or WP_002444174.1 | -
ALAt4pp: L-alanine transport in via sodium symport (periplasm) | L-Alanine [periplasm] + Sodium [periplasm] -> L-Alanine [cytosol] + Sodium [cytosol] | several | - | WP_002464183.1 | -
ALLabcpp: D-allose transport via ABC system (periplasm) | ATP [cytosol] + H2O [cytosol] + D-Allose [periplasm] -> ADP [cytosol] + D-Allose [cytosol] + H+ [cytosol] + Phosphate [cytosol] | several | - | WP_002444949.1 and WP_002444952.1 and WP_002444954.1 | -
ALLTNt2rpp: Allantoin transport in via proton symport (periplasm) | Allantoin [periplasm] + H+ [periplasm] <-> Allantoin [cytosol] + H+ [cytosol] | several | - | - | -
ARBTptspp: Arbutin transport via PEP:Pyr PTS (periplasm) | Phosphoenolpyruvate [cytosol] + Arbutin [periplasm] -> Arbutin 6-phosphate [cytosol] + Pyruvate [cytosol] | several | - | - | -
ASO3t8pp: Arsenite efflux via ATP hydrolysis (periplasm) | Arsenite [cytosol] + ATP [cytosol] + H2O [cytosol] -> ADP [cytosol] + H+ [cytosol] + Phosphate [cytosol] + Arsenite [periplasm] | several | 3.6.3.16 | WP_002442187.1 | -
ASO4rt2rpp: Arsenate reversible transport via symport (periplasm) | H+ [periplasm] + Arsenate [periplasm] <-> Arsenate [cytosol] + H+ [cytosol] | several | - | - | -
ASPabcpp: L-aspartate transport via ABC system (periplasm) | ATP [cytosol] + H2O [cytosol] + L-Aspartate [periplasm] -> ADP [cytosol] + L-Aspartate [cytosol] + H+ [cytosol] + Phosphate [cytosol] | several | 3.6.3.21 | WP_002439222.1 and WP_002439224.1 and WP_002439226.1 and WP_002439228.1 | -
ASPt2_2pp: Aspartate transport via proton symport (2 H) (periplasm) | L-Aspartate [periplasm] + 2 H+ [periplasm] -> L-Aspartate [cytosol] + 2 H+ [cytosol] | several | - | WP_002440632.1 | -
ASPt2_3pp: L-asparate transport via proton symport (3 H) (periplasm) | L-Aspartate [periplasm] + 3 H+ [periplasm] -> L-Aspartate [cytosol] + 3 H+ [cytosol] | several | - | WP_002441555.1 or WP_002445273.1 | -
ASPt2pp: L-aspartate transport in via proton symport (periplasm) | L-Aspartate [periplasm] + H+ [periplasm] -> L-Aspartate [cytosol] + H+ [cytosol] | several | - | WP_002440321.1 or WP_014716225.1 | -
BALAt2pp: Beta-alanine transport in via proton symport (periplasm) | Beta-Alanine [periplasm] + H+ [periplasm] -> Beta-Alanine [cytosol] + H+ [cytosol] | several | - | WP_002441648.1 or WP_002444174.1 | -
BUTSO3abcpp: Butanesulfonate transport via ABC system (periplasm) | ATP [cytosol] + H2O [cytosol] + Butanesulfonate [periplasm] -> ADP [cytosol] + Butanesulfonate [cytosol] + H+ [cytosol] + Phosphate [cytosol] | several | - | WP_002439121.1 and WP_002439122.1 and WP_002439123.1 | -
BUTt2rpp: Butyrate transport via proton symport, reversible (periplasm) | Butyrate (n-C4:0) [periplasm] + H+ [periplasm] <-> Butyrate (n-C4:0) [cytosol] + H+ [cytosol] | several | - | - | -
BZt1pp: Benzoate transport in via proton symport (periplasm) | H+ [periplasm] + Benzoate [periplasm] -> H+ [cytosol] + Benzoate [cytosol] | several | - | WP_002439074.1 | -
CGLYabcpp: L-Cysteinylglycine (Cys-Gly) transport via ABC system (periplasm) | ATP [cytosol] + H2O [cytosol] + Cys-Gly [periplasm] -> ADP [cytosol] + Cys-Gly [cytosol] + H+ [cytosol] + Phosphate [cytosol] | several | - | WP_002440645.1 and WP_002440647.1 and WP_002440649.1 and WP_002440651.1 and WP_002440653.1 | -
CHLabcpp: Choline transport via ABC system (periplasm) | ATP [cytosol] + H2O [cytosol] + Choline [periplasm] -> ADP [cytosol] + Choline [cytosol] + H+ [cytosol] + Phosphate [cytosol] | several | - | WP_002439887.1 and WP_002439888.1 and WP_002439889.1 and WP_002439890.1 | -
CHLt2pp: Choline transport via proton symport (periplasm) | Choline [periplasm] + H+ [periplasm] -> Choline [cytosol] + H+ [cytosol] | several | - | WP_002439920.1 or WP_002445574.1 | -
CHTBSptspp: Chitobiose transport via PEP:Pyr PTS (periplasm) | Phosphoenolpyruvate [cytosol] + N,N'-diacetylchitobiose [periplasm] -> Diacetylchitobiose-6-phosphate [cytosol] + Pyruvate [cytosol] | several | - | WP_002441230.1 | -
CITt_kt: CITt kt | Citrate [periplasm] + H+ [periplasm] -> Citrate [cytosol] + H+ [cytosol] | several | - | WP_002443641.1 | -
CO2tpp: CO2 transporter via diffusion (periplasm) | CO2 [periplasm] <-> CO2 [cytosol] | several | - | none (spontaneous) | -
CRESt2ipp: P-cresol transport out via proton antiport (periplasm) | P-Cresol [cytosol] + H+ [periplasm] -> H+ [cytosol] + P-Cresol [periplasm] | several | - | - | -
CRNabcpp: L-carnitine transport via ABC system (periplasm) | ATP [cytosol] + H2O [cytosol] + L-Carnitine [periplasm] -> ADP [cytosol] + L-Carnitine [cytosol] + H+ [cytosol] + Phosphate [cytosol] | several | - | WP_002444393.1 and WP_002444396.1 and WP_002444398.1 | -
CRNt2rpp: L-carnitine outward transport (H+ antiport) | L-Carnitine [periplasm] + H+ [periplasm] <-> L-Carnitine [cytosol] + H+ [cytosol] | several | - | WP_002440035.1 | -
CRNt7pp: Carnitine/butyrobetaine antiporter (periplasm) | Gamma-butyrobetaine [cytosol] + L-Carnitine [periplasm] -> L-Carnitine [cytosol] + Gamma-butyrobetaine [periplasm] | several | - | WP_002464137.1 | -
CSNt2pp: Cytosine transport in via proton symport (periplasm) | Cytosine [periplasm] + H+ [periplasm] -> Cytosine [cytosol] + H+ [cytosol] | several | - | - | -
CTBTabcpp: Crotonobetaine transport via ABC system (periplasm) | ATP [cytosol] + H2O [cytosol] + Crotonobetaine [periplasm] -> ADP [cytosol] + Crotonobetaine [cytosol] + H+ [cytosol] + Phosphate [cytosol] | several | - | WP_002444393.1 and WP_002444396.1 and WP_002444398.1 | -
CTBTt2rpp: Cronobetaine outward transport (H+ antiport) | Crotonobetaine [periplasm] + H+ [periplasm] <-> Crotonobetaine [cytosol] + H+ [cytosol] | several | - | WP_002440035.1 | -
CYNTt2pp: Cyanate transport via proton symport (periplasm) | Cyanate [periplasm] + H+ [periplasm] -> Cyanate [cytosol] + H+ [cytosol] | several | - | WP_002440298.1 | -
CYSDabcpp: D-cysteine uptake via ABC system (periplasm) | ATP [cytosol] + H2O [cytosol] + D-Cysteine [periplasm] -> ADP [cytosol] + D-Cysteine [cytosol] + H+ [cytosol] + Phosphate [cytosol] | several | - | - | -
CYTDt2pp: Cytidine transport in via proton symport (periplasm) | Cytidine [periplasm] + H+ [periplasm] <-> Cytidine [cytosol] + H+ [cytosol] | several | - | WP_002441197.1 or WP_002441211.1 or WP_002443975.1 | -
DADNt2pp: Deoxyadenosine transport in via proton symport (periplasm) | Deoxyadenosine [periplasm] + H+ [periplasm] -> Deoxyadenosine [cytosol] + H+ [cytosol] | several | - | WP_002441197.1 or WP_002443975.1 | -
DALAt2pp: D-alanine transport in via proton symport (periplasm) | D-Alanine [periplasm] + H+ [periplasm] -> D-Alanine [cytosol] + H+ [cytosol] | several | - | WP_002441648.1 or WP_002444174.1 | -
DAPabcpp: M-diaminopimelic acid ABC transport (periplasm) | ATP [cytosol] + H2O [cytosol] + Meso-2,6-Diaminoheptanedioate [periplasm] -> Meso-2,6-Diaminoheptanedioate [cytosol] + ADP [cytosol] + H+ [cytosol] + Phosphate [cytosol] | several | - | - | -
DCYTt2pp: Deoxycytidine transport in via proton symport (periplasm) | Deoxycytidine [periplasm] + H+ [periplasm] -> Deoxycytidine [cytosol] + H+ [cytosol] | several | - | WP_002441197.1 or WP_002443975.1 | -
DDGLCNt2rpp: 2-dehydro-3-deoxy-D-gluconate transport via proton symport, reversible (periplasm) | 2-Dehydro-3-deoxy-D-gluconate [periplasm] + H+ [periplasm] <-> 2-Dehydro-3-deoxy-D-gluconate [cytosol] + H+ [cytosol] | several | - | WP_034920128.1 | -
DGSNt2pp: Deoxyguanosine transport in via proton symport (periplasm) | Deoxyguanosine [periplasm] + H+ [periplasm] -> Deoxyguanosine [cytosol] + H+ [cytosol] | several | - | WP_002443975.1 | -
DHAtpp: Dihydroxyacetone transport via facilitated diffusion (periplasm) | Dihydroxyacetone [periplasm] <-> Dihydroxyacetone [cytosol] | several | - | - | -
DINSt2pp: Deoxyinosine transport in via proton symport (periplasm) | Deoxyinosine [periplasm] + H+ [periplasm] -> Deoxyinosine [cytosol] + H+ [cytosol] | several | - | WP_002443975.1 | -
D_LACt2pp: D-lactate transport via proton symport (periplasm) | H+ [periplasm] + D-Lactate [periplasm] <-> H+ [cytosol] + D-Lactate [cytosol] | several | - | WP_002439135.1 or WP_002440034.1 | -
DRIBtpp: Deoxy D ribose transport via proton symport periplasm | H+ [periplasm] + Deoxyribose [periplasm] <-> H+ [cytosol] + Deoxyribose [cytosol] | several | - | - | -
DSERt2pp: D-serine transport in via proton symport (periplasm) | H+ [periplasm] + D-Serine [periplasm] -> H+ [cytosol] + D-Serine [cytosol] | several | - | WP_002441648.1 or WP_002444174.1 | -
DURIt2pp: Deoxyuridine transport in via proton symport (periplasm) | Deoxyuridine [periplasm] + H+ [periplasm] -> Deoxyuridine [cytosol] + H+ [cytosol] | several | - | WP_002441197.1 or WP_002443975.1 | -
DXYLUDtpp: 1-deoxy-d-xyluose transport | H+ [periplasm] + 1-deoxy-D-xylulose [periplasm] -> 1-deoxy-D-xylulose [cytosol] + H+ [cytosol] | several | - | - | -
ETHSO3abcpp: Ethanesulfonate transport via ABC system (periplasm) | ATP [cytosol] + H2O [cytosol] + Ethanesulfonate [periplasm] -> ADP [cytosol] + Ethanesulfonate [cytosol] + H+ [cytosol] + Phosphate [cytosol] | several | - | WP_002443006.1 and WP_002443010.1 and WP_002443012.1 | -
ETOHtrpp: Ethanol reversible transport via diffusion (periplasm) | Ethanol [periplasm] <-> Ethanol [cytosol] | several | - | none (spontaneous) | -
F6Pt6_2pp: Fructose-6-phosphate transport via phosphate antiport (periplasm) | 2 Phosphate [cytosol] + D-Fructose 6-phosphate [periplasm] -> D-Fructose 6-phosphate [cytosol] + 2 Phosphate [periplasm] | several | - | - | -
FALDtpp: Formaldehyde transport via diffusion (periplasm) | Formaldehyde [periplasm] <-> Formaldehyde [cytosol] | several | - | none (spontaneous) | -
FE2Gabcpp: Iron (II) transport via ABC system (GTP) (periplasm) | GTP [cytosol] + H2O [cytosol] + Fe2+ [periplasm] -> Fe2+ [cytosol] + GDP [cytosol] + H+ [cytosol] + Phosphate [cytosol] | several | - | WP_002441044.1 | -
FE3Gabcpp: Iron (III) transport via ABC system (GTP) (periplasm) | GTP [cytosol] + H2O [cytosol] + Fe3+ [periplasm] -> Fe3+ [cytosol] + GDP [cytosol] + H+ [cytosol] + Phosphate [cytosol] | several | - | WP_002441044.1 | -
FEENTER2tpp: Enterochelin transport2 via ABC system periplasm | ATP [cytosol] + Enterochelin [cytosol] + H2O [cytosol] -> ADP [cytosol] + H+ [cytosol] + Phosphate [cytosol] + Enterochelin [periplasm] | several | - | WP_002444495.1 | -
FEENTERtpp: Enterochelin transport (secretion) | Enterochelin [cytosol] + H+ [periplasm] -> H+ [cytosol] + Enterochelin [periplasm] | several | - | WP_002439899.1 | -
FOAMtrpp: Formamide transport | Formamide [cytosol] <-> Formamide [periplasm] | several | - | - | -
FRUpts2pp: Fructose transport via PEP:Pyr PTS (f6p generating) (periplasm) | Phosphoenolpyruvate [cytosol] + D-Fructose [periplasm] -> D-Fructose 6-phosphate [cytosol] + Pyruvate [cytosol] | several | - | WP_002441228.1 and WP_002441230.1 and WP_002445079.1 and WP_002445082.1 and WP_002445084.1 | -
FRUptspp: D-fructose transport via PEP:Pyr PTS (periplasm) | Phosphoenolpyruvate [cytosol] + D-Fructose [periplasm] -> D-Fructose 1-phosphate [cytosol] + Pyruvate [cytosol] | several | - | (WP_002439860.1 and WP_002439862.1 and WP_002441228.1) or (WP_002439860.1 and WP_002439862.1 and WP_002441228.1 and WP_002441230.1) | -
FRUURt2rpp: D-fructuronate transport via proton symport, reversible (periplasm) | D-Fructuronate [periplasm] + H+ [periplasm] <-> D-Fructuronate [cytosol] + H+ [cytosol] | several | - | WP_002439061.1 | -
FUCtpp: L-fucose transport via proton symport (periplasm) | L-Fucose [periplasm] + H+ [periplasm] <-> L-Fucose [cytosol] + H+ [cytosol] | several | - | - | -
FUMt2_2pp: Fumarate transport via proton symport (2 H) (periplasm) | Fumarate [periplasm] + 2 H+ [periplasm] -> Fumarate [cytosol] + 2 H+ [cytosol] | several | - | WP_002440632.1 | -
SUCFUMtpp: Succinate:fumarate antiporter (periplasm) | Succinate [cytosol] + Fumarate [periplasm] <-> Fumarate [cytosol] + Succinate [periplasm] | several | - | WP_002439144.1 or WP_002441555.1 or WP_002445273.1 | -
SUCCt2_2pp: Succinate transport via proton symport (2 H) (periplasm) | 2 H+ [periplasm] + Succinate [periplasm] -> 2 H+ [cytosol] + Succinate [cytosol] | several | - | WP_002440632.1 | -
TARTRt7pp: Tartrate/succinate antiporter (periplasm) | Succinate [cytosol] + L-tartrate [periplasm] <-> L-tartrate [cytosol] + Succinate [periplasm] | several | - | WP_002444107.1 | -
SUCCt2_3pp: Succintate transport via proton symport (3 H) (periplasm) | 3 H+ [periplasm] + Succinate [periplasm] -> 3 H+ [cytosol] + Succinate [cytosol] | several | - | WP_002441555.1 or WP_002445273.1 | -
FUMt2_3pp: Fumarate transport via proton symport (3 H) (periplasm) | Fumarate [periplasm] + 3 H+ [periplasm] -> Fumarate [cytosol] + 3 H+ [cytosol] | several | - | WP_002439144.1 or WP_002441555.1 or WP_002445273.1 | -
G3PCabcpp: Sn-glycerol-3-phosphocholine transport via ABC system (periplasm) | ATP [cytosol] + H2O [cytosol] + Sn-Glycero-3-phosphocholine [periplasm] -> ADP [cytosol] + Sn-Glycero-3-phosphocholine [cytosol] + H+ [cytosol] + Phosphate [cytosol] | several | - | - | -
G3PSabcpp: Sn-glycerol-3-phosphoserine transport via ABC system (periplasm) | ATP [cytosol] + H2O [cytosol] + Glycerophosphoserine [periplasm] -> ADP [cytosol] + Glycerophosphoserine [cytosol] + H+ [cytosol] + Phosphate [cytosol] | several | - | - | -
G6Pt6_2pp: Glucose-6-phosphate transport via phosphate antiport (periplasm) | 2 Phosphate [cytosol] + D-Glucose 6-phosphate [periplasm] -> D-Glucose 6-phosphate [cytosol] + 2 Phosphate [periplasm] | several | - | - | -
GALabcpp: D-galactose transport via ABC system (periplasm) | ATP [cytosol] + H2O [cytosol] + D-Galactose [periplasm] -> ADP [cytosol] + D-Galactose [cytosol] + H+ [cytosol] + Phosphate [cytosol] | several | 3.6.3.17 | WP_002441677.1 and WP_002441679.1 and WP_002441681.1 and WP_002441683.1 | -
GALCTNLt2pp: L-galactonate transport via proton symport (periplasm) | L-Galactonate [periplasm] + H+ [periplasm] -> L-Galactonate [cytosol] + H+ [cytosol] | several | - | WP_002443793.1 | -
GALCTNt2pp: D-galactonate transport via proton symport (periplasm) | D-Galactonate [periplasm] + H+ [periplasm] -> D-Galactonate [cytosol] + H+ [cytosol] | several | - | - | -
GALCTt2rpp: D-galactarte transport via proton symport, reversible (periplasm) | D-Galactarate [periplasm] + H+ [periplasm] <-> D-Galactarate [cytosol] + H+ [cytosol] | several | - | WP_002440163.1 or WP_002442392.1 | -
GALt2pp: D-galactose transport in via proton symport (periplasm) | D-Galactose [periplasm] + H+ [periplasm] -> D-Galactose [cytosol] + H+ [cytosol] | several | - | WP_002443356.1 | -
GALTptspp: Galactitol transport via PEP:Pyr PTS (periplasm) | Phosphoenolpyruvate [cytosol] + Galactitol [periplasm] -> Galactitol 1-phosphate [cytosol] + Pyruvate [cytosol] | several | - | - | -
GALURt2rpp: D-galacturonate transport via proton symport, reversible (periplasm) | D-Galacturonate [periplasm] + H+ [periplasm] <-> D-Galacturonate [cytosol] + H+ [cytosol] | several | - | WP_002438993.1 or WP_002441892.1 | -
GAM6Pt6_2pp: D-Glucosamine 6-phosphate transport via phosphate antiport (periplasm) | 2 Phosphate [cytosol] + D-Glucosamine 6-phosphate [periplasm] -> D-Glucosamine 6-phosphate [cytosol] + 2 Phosphate [periplasm] | several | - | - | -
GAMptspp: D-glucosamine transport via PEP:Pyr PTS (periplasm) | Phosphoenolpyruvate [cytosol] + D-Glucosamine [periplasm] -> D-Glucosamine 6-phosphate [cytosol] + Pyruvate [cytosol] | several | - | WP_002441228.1 and WP_002441230.1 and WP_002445079.1 and WP_002445082.1 and WP_002445084.1 | -
GLCNt2rpp: D-gluconate transport via proton symport, reversible (periplasm) | D-Gluconate [periplasm] + H+ [periplasm] <-> D-Gluconate [cytosol] + H+ [cytosol] | several | - | WP_002439015.1 or WP_002439061.1 or WP_002440559.1 or WP_002441863.1 | -
GLCptspp: D-glucose transport via PEP:Pyr PTS (periplasm) | Phosphoenolpyruvate [cytosol] + D-Glucose [periplasm] -> D-Glucose 6-phosphate [cytosol] + Pyruvate [cytosol] | several | - | (WP_002441228.1 and WP_002441232.1) or (WP_002440242.1 and WP_002441228.1 and WP_002441232.1) or (WP_002440242.1 and WP_002441228.1 and WP_002441230.1 and WP_002441232.1) or (WP_002440421.1 and WP_002441228.1 and WP_002441230.1 and WP_002441232.1) or (WP_002441228.1 and WP_002441230.1 and WP_002445079.1 and WP_002445082.1 and WP_002445084.1) | -
GLCRt2rpp: D-glucarate transport via proton symport, reversible (periplasm) | D-Glucarate [periplasm] + H+ [periplasm] <-> D-Glucarate [cytosol] + H+ [cytosol] | several | - | WP_002440163.1 or WP_002442392.1 | -
GLCt2pp: D-glucose transport in via proton symport (periplasm) | D-Glucose [periplasm] + H+ [periplasm] -> D-Glucose [cytosol] + H+ [cytosol] | several | - | WP_002443356.1 | -
GLCURt2rpp: D-glucuronate transport via proton symport, reversible (periplasm) | D-Glucuronate [periplasm] + H+ [periplasm] <-> D-Glucuronate [cytosol] + H+ [cytosol] | several | - | WP_002438993.1 or WP_002441892.1 or WP_034920128.1 | -
GLNabcpp: L-glutamine transport via ABC system (periplasm) | ATP [cytosol] + H2O [cytosol] + L-Glutamine [periplasm] -> ADP [cytosol] + L-Glutamine [cytosol] + H+ [cytosol] + Phosphate [cytosol] | several | 3.6.3.21 | WP_002439401.1 and WP_002439404.1 and WP_002439406.1 | -
GLUabcpp: L-glutamate transport via ABC system (periplasm) | ATP [cytosol] + H2O [cytosol] + L-Glutamate [periplasm] -> ADP [cytosol] + L-Glutamate [cytosol] + H+ [cytosol] + Phosphate [cytosol] | several | 3.6.3.21 | WP_002439222.1 and WP_002439224.1 and WP_002439226.1 and WP_002439228.1 | -
GLUt2rpp: L-glutamate transport via proton symport, reversible (periplasm) | L-Glutamate [periplasm] + H+ [periplasm] <-> L-Glutamate [cytosol] + H+ [cytosol] | several | - | WP_002440321.1 or WP_014716225.1 | -
GLUt4pp: Na+/glutamate symport (periplasm) | L-Glutamate [periplasm] + Sodium [periplasm] -> L-Glutamate [cytosol] + Sodium [cytosol] | several | - | WP_002442533.1 | -
GLYALDtpp: Glyceraldehyde facilitated diffusion (periplasm) | D-Glyceraldehyde [periplasm] <-> D-Glyceraldehyde [cytosol] | several | - | WP_014716261.1 | -
GLYBabcpp: Glycine betaine transport via ABC system (periplasm) | ATP [cytosol] + H2O [cytosol] + Glycine betaine [periplasm] -> ADP [cytosol] + Glycine betaine [cytosol] + H+ [cytosol] + Phosphate [cytosol] | several | - | WP_002439887.1 and WP_002439888.1 and WP_002439889.1 and WP_002439890.1 | -
GLYBt2pp: Glycine betaine transport via proton symport (periplasm) | Glycine betaine [periplasm] + H+ [periplasm] -> Glycine betaine [cytosol] + H+ [cytosol] | several | - | WP_002439920.1 or WP_002440035.1 | -
GLYC3Pt6pp: Glycerol-3-phosphate : phosphate antiporter (periplasm) | Phosphate [cytosol] + Glycerol 3-phosphate [periplasm] -> Glycerol 3-phosphate [cytosol] + Phosphate [periplasm] | several | - | WP_002439810.1 | -
GLYCAt2rpp: D-glycerate transport via proton symport, reversible (periplasm) | (R)-Glycerate [periplasm] + H+ [periplasm] <-> (R)-Glycerate [cytosol] + H+ [cytosol] | several | - | WP_002440163.1 or WP_002442392.1 | -
GLYCLTt2rpp: Glycolate transport via proton symport, reversible (periplasm) | Glycolate [periplasm] + H+ [periplasm] <-> Glycolate [cytosol] + H+ [cytosol] | several | - | WP_002439135.1 or WP_002440034.1 | -
GLYCLTt4pp: Glycolate transport via sodium symport (periplasm) | Glycolate [periplasm] + Sodium [periplasm] -> Glycolate [cytosol] + Sodium [cytosol] | several | - | WP_002441503.1 | -
GLYCtpp: Glycerol transport via channel (periplasm) | Glycerol [cytosol] <-> Glycerol [periplasm] | several | - | WP_014716261.1 (can also be spontaneous) | -
GLYt2pp: Glycine transport in via proton symport (periplasm) | Glycine [periplasm] + H+ [periplasm] -> Glycine [cytosol] + H+ [cytosol] | several | - | WP_002439920.1 or WP_002441648.1 or WP_002444174.1 | -
GLYt4pp: Glycine transport in via sodium symport (periplasm) | Glycine [periplasm] + Sodium [periplasm] -> Glycine [cytosol] + Sodium [cytosol] | several | - | WP_002464183.1 | -
GSNt2pp: Guanosine transport in via proton symport (periplasm) | Guanosine [periplasm] + H+ [periplasm] -> Guanosine [cytosol] + H+ [cytosol] | several | - | WP_002443975.1 | -
GUAt2pp: Guanine transport in via proton symport (periplasm) | Guanine [periplasm] + H+ [periplasm] -> Guanine [cytosol] + H+ [cytosol] | several | - | WP_002442531.1 | -
H2Otpp: H2O transport via diffusion (periplasm) | H2O [periplasm] <-> H2O [cytosol] | several | - | WP_002439505.1 (can also be spontaneous) | -
H2St1pp: H2s transport (periplasm) | Hydrogen sulfide [cytosol] -> Hydrogen sulfide [periplasm] | several | - | none (spontaneous) | -
H2tpp: Hydrogen transport diffusion (periplasm) | H2 [periplasm] <-> H2 [cytosol] | several | - | none (spontaneous) | -
HCINNMt2rpp: 3-hydroxycinnamic acid transport via proton symport, reversible (periplasm) | 3-hydroxycinnamic acid [periplasm] + H+ [periplasm] <-> 3-hydroxycinnamic acid [cytosol] + H+ [cytosol] | several | - | - | -
HEXt2rpp: Hexanoate transport via proton symport, reversible (periplasm) | H+ [periplasm] + Hexanoate (n-C6:0) [periplasm] <-> H+ [cytosol] + Hexanoate (n-C6:0) [cytosol] | several | - | - | -
HISabcpp: L-histidine transport via ABC system (periplasm) | ATP [cytosol] + H2O [cytosol] + L-Histidine [periplasm] -> ADP [cytosol] + H+ [cytosol] + L-Histidine [cytosol] + Phosphate [cytosol] | several | 3.6.3.21 | WP_002439721.1 and WP_002439723.1 and WP_002439725.1 and WP_002439726.1 | -
HISt2rpp: L-histidine reversible transport via proton symport (periplasm) | H+ [periplasm] + L-Histidine [periplasm] <-> H+ [cytosol] + L-Histidine [cytosol] | several | - | WP_014716173.1 | -
HOMt2pp: L-homoserineserine efflux via proton symport | L-Homoserine [cytosol] + H+ [periplasm] -> H+ [cytosol] + L-Homoserine [periplasm] | several | - | WP_002439410.1 or WP_002443588.1 | -
HPPPNt2rpp: 3-(3-hydroxyphenyl)propionate transport via proton symport, reversible (periplasm) | 3-(3-hydroxy-phenyl)propionate [periplasm] + H+ [periplasm] <-> 3-(3-hydroxy-phenyl)propionate [cytosol] + H+ [cytosol] | several | - | - | -
ICITt_kt: ICITt kt | H+ [periplasm] + Isocitrate [periplasm] <-> H+ [cytosol] + Isocitrate [cytosol] | several | - | WP_002443641.1 | -
ILEabcpp: L-isoleucine transport via ABC system (periplasm) | ATP [cytosol] + H2O [cytosol] + L-Isoleucine [periplasm] -> ADP [cytosol] + H+ [cytosol] + L-Isoleucine [cytosol] + Phosphate [cytosol] | several | - | WP_002440569.1 and WP_002440570.1 and WP_002440572.1 and WP_002440573.1 and WP_002440577.1 | -
ILEt2rpp: L-isoleucine reversible transport via proton symport (periplasm) | H+ [periplasm] + L-Isoleucine [periplasm] <-> H+ [cytosol] + L-Isoleucine [cytosol] | several | - | WP_002444737.1 | -